Propanoate metabolism - Cronobacter muytjensii
KEGG pathway cmw00640
Organism: Cronobacter muytjensii (Prokaryotes > Bacteria > Enterobacteria > Cronobacter)
Projected from a reference pathway through KEGG orthologs, so not all of it need apply to this organism.
Class: Metabolism > Carbohydrate metabolism

[Reactions]
Propenoyl-CoA <=> 3-Hydroxypropionyl-CoA. 3-Hydroxypropionyl-CoA <=> Propenoyl-CoA + H2O (R03045, EC 4.2.1.17). Catalysed by 3-hydroxyacyl-CoA dehydrogenase / enoyl-CoA hydratase / 3-hydroxybutyryl-CoA epimerase: fadJ (AFK63_04375); 3-hydroxyacyl-CoA dehydrogenase / enoyl-CoA hydratase / 3-hydroxybutyryl-CoA epimerase / enoyl-CoA isomerase: fadB (AFK63_17075).
3-Oxopropanoate => Acetyl-CoA. 3-Oxopropanoate + CoA + NAD+ <=> Acetyl-CoA + CO2 + NADH + H+ (R00705, EC 1.2.1.18, 1.2.1.27). Catalysed by malonate-semialdehyde dehydrogenase (acetylating) / methylmalonate-semialdehyde dehydrogenase: AFK63_14145.
3-Oxopropanoate => Acetyl-CoA. 3-Oxopropanoate + CoA + NADP+ <=> Acetyl-CoA + CO2 + NADPH + H+ (R00706, EC 1.2.1.18). Catalysed by malonate-semialdehyde dehydrogenase (acetylating) / methylmalonate-semialdehyde dehydrogenase: AFK63_14145.
(Z)-But-2-ene-1,2,3-tricarboxylate <=> (2S,3R)-3-Hydroxybutane-1,2,3-tricarboxylate. (2S,3R)-3-Hydroxybutane-1,2,3-tricarboxylate <=> (Z)-But-2-ene-1,2,3-tricarboxylate + H2O (R04425, EC 4.2.1.99). Catalysed by aconitate hydratase 2 / 2-methylisocitrate dehydratase: AFK63_14855; aconitate hydratase A / 2-methylisocitrate dehydratase: AFK63_07600.
(2S,3R)-3-Hydroxybutane-1,2,3-tricarboxylate <=> Succinate. (2S,3R)-3-Hydroxybutane-1,2,3-tricarboxylate <=> Pyruvate + Succinate (R00409, EC 4.1.3.30). Catalysed by isocitrate/methylisocitrate lyase: AFK63_00635.
Propanoyl-CoA <=> Propionyladenylate. Propionyladenylate + CoA <=> AMP + Propanoyl-CoA (R00926, EC 6.2.1.1). Catalysed by acetyl-CoA synthetase: AFK63_00935.
Propionyladenylate <=> Propanoate. ATP + Propanoate <=> Diphosphate + Propionyladenylate (R01354, EC 6.2.1.1). Catalysed by acetyl-CoA synthetase: AFK63_00935.
Propanoyl phosphate <=> Propanoyl-CoA. Propanoyl-CoA + Orthophosphate <=> Propanoyl phosphate + CoA (R00921, EC 2.3.1.8). Catalysed by phosphate acetyltransferase: AFK63_04565.
2-Oxobutanoate <=> Propanoyl-CoA. 2-Oxobutanoate + CoA <=> Propanoyl-CoA + Formate (R06987, EC 2.3.1.54). Catalysed by formate C-acetyltransferase: AFK63_11670.
Enzyme N6-(dihydrolipoyl)lysine => Enzyme N6-(lipoyl)lysine. Enzyme N6-(dihydrolipoyl)lysine + NAD+ <=> Enzyme N6-(lipoyl)lysine + NADH + H+ (R07618, EC 1.8.1.4). Catalysed by dihydrolipoyl dehydrogenase: AFK63_14860.
Propanoate <=> Propanoyl phosphate. ATP + Propanoate <=> ADP + Propanoyl phosphate (R01353, EC 2.7.2.1). Catalysed by acetate kinase: AFK63_04570.
Propenoyl-CoA => Propanoyl-CoA. Propanoyl-CoA + NADP+ <=> Propenoyl-CoA + NADPH + H+ (R00919, EC 1.3.1.-). Catalysed by acrylyl-CoA reductase (NADPH): AFK63_16725.
beta-Alanine <=> 3-Oxopropanoate. beta-Alanine + 2-Oxoglutarate <=> 3-Oxopropanoate + L-Glutamate (R00908, EC 2.6.1.19). Catalysed by 4-aminobutyrate aminotransferase: AFK63_19745; 4-aminobutyrate aminotransferase / (S)-3-amino-2-methylpropionate transaminase / 5-aminovalerate transaminase: AFK63_05575.
Acetyl-CoA => Malonyl-CoA. ATP + Acetyl-CoA + HCO3- <=> ADP + Orthophosphate + Malonyl-CoA (R00742, EC 6.4.1.2). Catalysed by acetyl-CoA carboxylase, biotin carboxylase subunit: AFK63_16750; acetyl-CoA carboxylase carboxyl transferase subunit alpha: AFK63_14540; acetyl-CoA carboxylase carboxyl transferase subunit beta: AFK63_04460; acetyl-CoA carboxylase biotin carboxyl carrier protein: AFK63_16745.
(S)-Methylmalonate semialdehyde => Propanoyl-CoA. (S)-Methylmalonate semialdehyde + CoA + NAD+ <=> Propanoyl-CoA + CO2 + NADH + H+ (R00935, EC 1.2.1.27). Catalysed by malonate-semialdehyde dehydrogenase (acetylating) / methylmalonate-semialdehyde dehydrogenase: AFK63_14145.
Succinate <=> Succinyl-CoA. ATP + Succinate + CoA <=> ADP + Orthophosphate + Succinyl-CoA (R00405, EC 6.2.1.5). Catalysed by succinyl-CoA synthetase alpha subunit: AFK63_12525; succinyl-CoA synthetase beta subunit: sucC (AFK63_12530).
2-Hydroxybutanoic acid <=> 2-Oxobutanoate. 2-Hydroxybutanoic acid + NAD+ <=> 2-Oxobutanoate + NADH + H+ (R01000, EC 1.1.1.27). Catalysed by L-lactate dehydrogenase: ldh (AFK63_08665).
Glycerone phosphate => Methylglyoxal. Glycerone phosphate <=> Methylglyoxal + Orthophosphate (R01016, EC 4.2.3.3). Catalysed by methylglyoxal synthase: AFK63_11400.
Methylglyoxal => Hydroxyacetone. Methylglyoxal + NADPH + H+ <=> Hydroxyacetone + NADP+ (R02528, EC 1.1.1.-). Catalysed by NADP-dependent alcohol dehydrogenase: AFK63_01615.
Hydroxyacetone => Propane-1,2-diol. Propane-1,2-diol + NAD+ <=> Hydroxyacetone + NADH + H+ (R10717, EC 1.1.1.6). Catalysed by glycerol dehydrogenase: gldA (AFK63_15800).
(S)-Lactaldehyde <=> Methylglyoxal. (S)-Lactaldehyde + NAD+ <=> Methylglyoxal + NADH + H+ (R10715, EC 1.1.1.6). Catalysed by glycerol dehydrogenase: gldA.
